EMBL GEMs Mycobacterium celeriflavum DSM 46765: Aromatic Compounds Degradation, B Ketoadipate pathway
Organism: Mycobacterium celeriflavum DSM 46765
5 reactions and 2 genes.
The model file names no subsystems; reactions are grouped by the subsystem or pathway that their identifiers have in BiGG, VMH, KEGG or MetaCyc, so a group may be only a fragment of its pathway.

1. Protocatechuate 3 4 dioxygenase (PCADYOX), EC 1.13.11.3
   O2 + 3,4-Dihydroxybenzoate → 2 H+ + Cis,cis-Butadiene-1,2,4-tricarboxylate  (cytosol)

2. MUCCY kt (MUCCY_kt), EC 5.5.1.2
   H+ + Cis,cis-Butadiene-1,2,4-tricarboxylate → 4-Carboxymuconolactone  (cytosol)

3. 4CMLCL kt (4CMLCL_kt), EC 4.1.1.44
   H+ + 4-Carboxymuconolactone → CO2 + 5-Oxo-4,5-dihydrofuran-2-acetate  (cytosol)
   Genes: WP_083006655.1

4. 3-oxoadipate enol-lactone hydrolase (OXOAEL), EC 3.1.1.24
   H2O + 5-Oxo-4,5-dihydrofuran-2-acetate → H+ + 3-Oxoadipate  (cytosol)
   Genes: WP_083006375.1

5. 3-oxoadipate CoA-transferase (3OADPCOAT), EC 2.8.3.6
   Succinyl-CoA + 3-Oxoadipate → 3-Oxoadipyl-CoA + Succinate  (cytosol)